Fatty acid beta-oxidation in Streptomyces scabiei 87.22

Class: Lipid metabolism. Proteins placed by automatic annotation (unreviewed entries).

Member: 3-hydroxyacyl-CoA dehydrogenase (EC 1.1.1.35). Genes: SCAB_20961 (C9YVX2), fadB1 (SCAB_13351, C9Z865)
  a (3S)-3-hydroxyacyl-CoA + NAD(+) = a 3-oxoacyl-CoA + NADH + H(+) [RHEA:22432]
